DTMP biosynthesis via salvage pathway in Clarias magur

Class: Pyrimidine metabolism. Proteins placed by automatic annotation (unreviewed entries).

Other members. Genes: tymp (DAT39_013108, A0A8J4WYX7)
